MapMan bin: Cell wall organisation > cell wall proteins > hydroxyproline-rich glycoprotein activities > extensin activities
Species: Secale cereale
Database: MapMan bin assignment (PLAZA 5.0)
Identifier: 21.4.1.3
Parent bin: Cell wall organisation > cell wall proteins > hydroxyproline-rich glycoprotein activities
Child terms with annotated genes: Cell wall organisation > cell wall proteins > hydroxyproline-rich glycoprotein activities > extensin activities > LRR-domain extensin (16); Cell wall organisation > cell wall proteins > hydroxyproline-rich glycoprotein activities > extensin activities > extensin glycosylation (3)

Cell wall organisation > cell wall proteins > hydroxyproline-rich glycoprotein activities > extensin activities > LRR-domain extensin (16):
GWHGASIY028122, GWHGASIY024926, GWHGASIY018582, GWHGASIY009366, GWHGASIY007271, GWHGASIY040470, GWHGASIY013816, GWHGASIY000187, GWHGASIY015092, GWHGASIY031003, GWHGASIY001547, GWHGASIY007272, GWHGASIY009441, GWHGASIY043907, GWHGASIY028903, GWHGASIY001544

Cell wall organisation > cell wall proteins > hydroxyproline-rich glycoprotein activities > extensin activities > extensin glycosylation (3):
GWHGASIY007550, GWHGASIY016923, GWHGASIY019818
